Dimethylallyl diphosphate biosynthesis in Gossypium klotzschianum

Class: Isoprenoid biosynthesis. Proteins placed by automatic annotation (unreviewed entries).

Other members. Genes: Goklo_015003 (A0A7J8UA12)
